Organism: Zea mays
Source: MapMan bin assignment (PLAZA 5.0)

Bifunctional 6-phosphofructo-2-kinase and fructose-2,6-bisphosphatase (2):
- LOC103634503 (6-phosphofructo-2-kinase/fructose-2,6-bisphosphatase)
- LOC541911 (fructose-6-phosphate-2-kinase/fructose-2,6-bisphosphatase)

MapMan bin: Carbohydrate metabolism > sucrose metabolism > regulation of sucrose/starch partitioning
Identifier: 3.1.5
Parent bin: Carbohydrate metabolism > sucrose metabolism
Child terms with annotated genes: Carbohydrate metabolism > sucrose metabolism > regulation of sucrose/starch partitioning > bifunctional 6-phosphofructo-2-kinase and fructose-2,6-bisphosphatase (2)
